Organism: Catenisphaera adipataccumulans. Proteins placed by automatic annotation (unreviewed entries).

Sub-pathway: nicotinate D-ribonucleotide from nicotinate
Step 1 of 1: nicotinate phosphoribosyltransferase (EC 6.3.4.21). Genes: HNQ47_000271 (A0A7W8CXJ1)
  5-phospho-alpha-D-ribose 1-diphosphate + nicotinate + ATP + H2O = nicotinate beta-D-ribonucleotide + ADP + phosphate + diphosphate [RHEA:36163]

Sub-pathway: deamido-NAD(+) from nicotinate D-ribonucleotide
Step 1 of 1: nicotinate-nucleotide adenylyltransferase (EC 2.7.7.18); bis(5'-nucleosyl)-tetraphosphatase (symmetrical) (EC 3.6.1.41). Genes: nadD (HNQ47_001500, A0A7W8CXL2)
  nicotinate beta-D-ribonucleotide + ATP + H(+) = deamido-NAD(+) + diphosphate [RHEA:22860]
  P(1),P(4)-bis(5'-adenosyl) tetraphosphate + H2O = 2 ADP + 2 H(+) [RHEA:24252]

Sub-pathway: NAD(+) from deamido-NAD(+) (L-Gln route)
Step 1 of 1: NAD(+) synthase (glutamine-hydrolyzing) (EC 6.3.5.1). Genes: nadE (HNQ47_001651, A0A7W8CYA6)
  deamido-NAD(+) + L-glutamine + ATP + H2O = L-glutamate + AMP + diphosphate + NAD(+) + H(+) [RHEA:24384]

Pathway: NAD(+) biosynthesis (cofactor biosynthesis) in Catenisphaera adipataccumulans.
